MapMan bin: Cytoskeleton organisation > microtubular network > microtubule Tubulin heterodimer formation > gamma-Tubulin Ring Complex (gamma-TuRC) > component GCP2
Species: Aegilops tauschii
Database: MapMan bin assignment (PLAZA 5.0)
Identifier: 20.1.2.1.2
Parent bin: Cytoskeleton organisation > microtubular network > microtubule Tubulin heterodimer formation > gamma-Tubulin Ring Complex (gamma-TuRC)

Genes assigned to this bin (1):
- AET2Gv20804300
